Acetyl-CoA biosynthesis in Alkalicella caledoniensis

Class: Metabolic intermediate biosynthesis. Proteins placed by automatic annotation (unreviewed entries).

Sub-pathway: acetyl-CoA from acetate
Step 1 of 2: acetate kinase (EC 2.7.2.1). Genes: ackA (HYG86_17125, A0A7G9WCF9)
  acetate + ATP = acetyl phosphate + ADP [RHEA:11352]
